Organism: Blastomyces gilchristii SLH14081. Proteins placed by automatic annotation (unreviewed entries).

Sub-pathway: (S)-malate from isocitrate
Step 2 of 2: malate synthase (EC 2.3.3.9). Genes: BDBG_05338 (A0A179UQV2)
  glyoxylate + acetyl-CoA + H2O = (S)-malate + CoA + H(+) [RHEA:18181]

Pathway: glyoxylate cycle (carbohydrate metabolism) in Blastomyces gilchristii SLH14081.
